Organism: Carica papaya
Source: MapMan bin assignment (PLAZA 5.0)

Genes assigned to this bin (1):
- Cpa.g.sc79.32

MapMan bin: Photosynthesis > photophosphorylation > chlororespiration > NADH dehydrogenase-like (NDH) complex > electron donor-binding subcomplex E > component NdhS
Identifier: 1.1.8.1.5.1
Parent bin: Photosynthesis > photophosphorylation > chlororespiration > NADH dehydrogenase-like (NDH) complex > electron donor-binding subcomplex E
